# evm_27.TU.AmTr_v1.0_scaffold00077.51 targets

Organism: Amborella trichopoda
Source: PlantRegMap
Method: promoter scan with the factor's binding motif, no further support

Genes with the motif in their promoter (222):
evm_27.TU.AmTr_v1.0_scaffold00025.367, evm_27.TU.AmTr_v1.0_scaffold00005.101, evm_27.TU.AmTr_v1.0_scaffold00021.50, evm_27.TU.AmTr_v1.0_scaffold00013.70, evm_27.TU.AmTr_v1.0_scaffold00012.329, evm_27.TU.AmTr_v1.0_scaffold00001.33, evm_27.TU.AmTr_v1.0_scaffold00014.3, evm_27.TU.AmTr_v1.0_scaffold00128.22, evm_27.TU.AmTr_v1.0_scaffold00021.162, evm_27.TU.AmTr_v1.0_scaffold01859.1, evm_27.TU.AmTr_v1.0_scaffold00015.64, evm_27.TU.AmTr_v1.0_scaffold00103.112, evm_27.TU.AmTr_v1.0_scaffold00078.116, evm_27.TU.AmTr_v1.0_scaffold00047.1, evm_27.TU.AmTr_v1.0_scaffold00021.49, evm_27.TU.AmTr_v1.0_scaffold00002.53, evm_27.TU.AmTr_v1.0_scaffold00036.194, evm_27.TU.AmTr_v1.0_scaffold00001.254, evm_27.TU.AmTr_v1.0_scaffold00110.44, evm_27.TU.AmTr_v1.0_scaffold00047.181, evm_27.TU.AmTr_v1.0_scaffold00109.95, evm_27.TU.AmTr_v1.0_scaffold00049.106, evm_27.TU.AmTr_v1.0_scaffold00019.92, evm_27.TU.AmTr_v1.0_scaffold00033.175, evm_27.TU.AmTr_v1.0_scaffold00038.3,
evm_27.TU.AmTr_v1.0_scaffold00043.10, evm_27.TU.AmTr_v1.0_scaffold00453.1, evm_27.TU.AmTr_v1.0_scaffold00040.283, evm_27.TU.AmTr_v1.0_scaffold00016.192, evm_27.TU.AmTr_v1.0_scaffold00032.164, evm_27.TU.AmTr_v1.0_scaffold00085.53, evm_27.TU.AmTr_v1.0_scaffold00016.19, evm_27.TU.AmTr_v1.0_scaffold00028.101, evm_27.TU.AmTr_v1.0_scaffold00031.61, evm_27.TU.AmTr_v1.0_scaffold00074.30, evm_27.TU.AmTr_v1.0_scaffold00055.174, evm_27.TU.AmTr_v1.0_scaffold00003.138, evm_27.TU.AmTr_v1.0_scaffold00010.252, evm_27.TU.AmTr_v1.0_scaffold00033.20, evm_27.TU.AmTr_v1.0_scaffold00110.88, evm_27.TU.AmTr_v1.0_scaffold00092.31, evm_27.TU.AmTr_v1.0_scaffold00329.2, evm_27.TU.AmTr_v1.0_scaffold00068.165, evm_27.TU.AmTr_v1.0_scaffold00028.18, evm_27.TU.AmTr_v1.0_scaffold00025.18, evm_27.TU.AmTr_v1.0_scaffold00020.93, evm_27.TU.AmTr_v1.0_scaffold00109.152, evm_27.TU.AmTr_v1.0_scaffold00033.146, evm_27.TU.AmTr_v1.0_scaffold00049.110, evm_27.TU.AmTr_v1.0_scaffold00005.92,
evm_27.TU.AmTr_v1.0_scaffold00013.183, evm_27.TU.AmTr_v1.0_scaffold00015.36, evm_27.TU.AmTr_v1.0_scaffold00163.28, evm_27.TU.AmTr_v1.0_scaffold01164.1, evm_27.TU.AmTr_v1.0_scaffold00268.4, evm_27.TU.AmTr_v1.0_scaffold00066.174, evm_27.TU.AmTr_v1.0_scaffold00003.432, evm_27.TU.AmTr_v1.0_scaffold00027.129, evm_27.TU.AmTr_v1.0_scaffold00041.148, evm_27.TU.AmTr_v1.0_scaffold00040.86, evm_27.TU.AmTr_v1.0_scaffold00158.17, evm_27.TU.AmTr_v1.0_scaffold00024.14, evm_27.TU.AmTr_v1.0_scaffold03150.1, evm_27.TU.AmTr_v1.0_scaffold00005.150, evm_27.TU.AmTr_v1.0_scaffold00010.53, evm_27.TU.AmTr_v1.0_scaffold00012.160, evm_27.TU.AmTr_v1.0_scaffold00004.240, evm_27.TU.AmTr_v1.0_scaffold04411.1, evm_27.TU.AmTr_v1.0_scaffold00068.127, evm_27.TU.AmTr_v1.0_scaffold00070.41, evm_27.TU.AmTr_v1.0_scaffold00002.376, evm_27.TU.AmTr_v1.0_scaffold00091.21, evm_27.TU.AmTr_v1.0_scaffold00004.261, evm_27.TU.AmTr_v1.0_scaffold00060.57, evm_27.TU.AmTr_v1.0_scaffold00028.25,
evm_27.TU.AmTr_v1.0_scaffold00026.110, evm_27.TU.AmTr_v1.0_scaffold00005.203, evm_27.TU.AmTr_v1.0_scaffold00070.82, evm_27.TU.AmTr_v1.0_scaffold00098.3, evm_27.TU.AmTr_v1.0_scaffold00019.214, evm_27.TU.AmTr_v1.0_scaffold00001.110, evm_27.TU.AmTr_v1.0_scaffold00004.158, evm_27.TU.AmTr_v1.0_scaffold00095.20, evm_27.TU.AmTr_v1.0_scaffold00010.54, evm_27.TU.AmTr_v1.0_scaffold00099.69, evm_27.TU.AmTr_v1.0_scaffold00012.305, evm_27.TU.AmTr_v1.0_scaffold00074.3, evm_27.TU.AmTr_v1.0_scaffold04302.1, evm_27.TU.AmTr_v1.0_scaffold00253.1, evm_27.TU.AmTr_v1.0_scaffold00092.114, evm_27.TU.AmTr_v1.0_scaffold00079.30, evm_27.TU.AmTr_v1.0_scaffold00037.99, evm_27.TU.AmTr_v1.0_scaffold00100.9, evm_27.TU.AmTr_v1.0_scaffold00005.198, evm_27.TU.AmTr_v1.0_scaffold00005.244, evm_27.TU.AmTr_v1.0_scaffold00029.433, evm_27.TU.AmTr_v1.0_scaffold00042.77, evm_27.TU.AmTr_v1.0_scaffold00048.60, evm_27.TU.AmTr_v1.0_scaffold00004.133, evm_27.TU.AmTr_v1.0_scaffold00109.94,
evm_27.TU.AmTr_v1.0_scaffold00038.48, evm_27.TU.AmTr_v1.0_scaffold00032.134, evm_27.TU.AmTr_v1.0_scaffold00095.38, evm_27.TU.AmTr_v1.0_scaffold05394.1, evm_27.TU.AmTr_v1.0_scaffold00026.112, evm_27.TU.AmTr_v1.0_scaffold00060.140, evm_27.TU.AmTr_v1.0_scaffold00010.55, evm_27.TU.AmTr_v1.0_scaffold00141.7, evm_27.TU.AmTr_v1.0_scaffold01449.1, evm_27.TU.AmTr_v1.0_scaffold00080.91, evm_27.TU.AmTr_v1.0_scaffold00027.79, evm_27.TU.AmTr_v1.0_scaffold00007.188, evm_27.TU.AmTr_v1.0_scaffold00044.25, evm_27.TU.AmTr_v1.0_scaffold00360.2, evm_27.TU.AmTr_v1.0_scaffold00030.163, evm_27.TU.AmTr_v1.0_scaffold00224.9, evm_27.TU.AmTr_v1.0_scaffold00006.100, evm_27.TU.AmTr_v1.0_scaffold00140.17, evm_27.TU.AmTr_v1.0_scaffold00002.248, evm_27.TU.AmTr_v1.0_scaffold00018.8, evm_27.TU.AmTr_v1.0_scaffold00036.6, evm_27.TU.AmTr_v1.0_scaffold00088.43, evm_27.TU.AmTr_v1.0_scaffold00009.48, evm_27.TU.AmTr_v1.0_scaffold00085.54, evm_27.TU.AmTr_v1.0_scaffold00013.124,
evm_27.TU.AmTr_v1.0_scaffold00238.3, evm_27.TU.AmTr_v1.0_scaffold01191.1, evm_27.TU.AmTr_v1.0_scaffold00017.281, evm_27.TU.AmTr_v1.0_scaffold00100.15, evm_27.TU.AmTr_v1.0_scaffold00037.81, evm_27.TU.AmTr_v1.0_scaffold00018.15, evm_27.TU.AmTr_v1.0_scaffold00022.176, evm_27.TU.AmTr_v1.0_scaffold00066.43, evm_27.TU.AmTr_v1.0_scaffold00443.2, evm_27.TU.AmTr_v1.0_scaffold00117.7, evm_27.TU.AmTr_v1.0_scaffold02764.1, evm_27.TU.AmTr_v1.0_scaffold00039.159, evm_27.TU.AmTr_v1.0_scaffold00106.29, evm_27.TU.AmTr_v1.0_scaffold00184.14, evm_27.TU.AmTr_v1.0_scaffold00021.73, evm_27.TU.AmTr_v1.0_scaffold00009.234, evm_27.TU.AmTr_v1.0_scaffold00015.95, evm_27.TU.AmTr_v1.0_scaffold00040.145, evm_27.TU.AmTr_v1.0_scaffold00235.4, evm_27.TU.AmTr_v1.0_scaffold00033.72, evm_27.TU.AmTr_v1.0_scaffold00028.20, evm_27.TU.AmTr_v1.0_scaffold00133.29, evm_27.TU.AmTr_v1.0_scaffold00009.282, evm_27.TU.AmTr_v1.0_scaffold00058.22, evm_27.TU.AmTr_v1.0_scaffold00068.51,
evm_27.TU.AmTr_v1.0_scaffold00127.28, evm_27.TU.AmTr_v1.0_scaffold02463.1, evm_27.TU.AmTr_v1.0_scaffold00101.111, evm_27.TU.AmTr_v1.0_scaffold00009.111, evm_27.TU.AmTr_v1.0_scaffold00005.230, evm_27.TU.AmTr_v1.0_scaffold00036.62, evm_27.TU.AmTr_v1.0_scaffold00019.429, evm_27.TU.AmTr_v1.0_scaffold00020.29, evm_27.TU.AmTr_v1.0_scaffold00001.505, evm_27.TU.AmTr_v1.0_scaffold00062.216, evm_27.TU.AmTr_v1.0_scaffold00026.74, evm_27.TU.AmTr_v1.0_scaffold00116.9, evm_27.TU.AmTr_v1.0_scaffold00028.110, evm_27.TU.AmTr_v1.0_scaffold00055.131, evm_27.TU.AmTr_v1.0_scaffold00010.117, evm_27.TU.AmTr_v1.0_scaffold01364.1, evm_27.TU.AmTr_v1.0_scaffold00069.208, evm_27.TU.AmTr_v1.0_scaffold00064.104, evm_27.TU.AmTr_v1.0_scaffold00033.1, evm_27.TU.AmTr_v1.0_scaffold00066.108, evm_27.TU.AmTr_v1.0_scaffold00135.56, evm_27.TU.AmTr_v1.0_scaffold00032.120, evm_27.TU.AmTr_v1.0_scaffold00061.179, evm_27.TU.AmTr_v1.0_scaffold01206.1, evm_27.TU.AmTr_v1.0_scaffold00026.55,
evm_27.TU.AmTr_v1.0_scaffold00268.3, evm_27.TU.AmTr_v1.0_scaffold00118.14, evm_27.TU.AmTr_v1.0_scaffold00012.112, evm_27.TU.AmTr_v1.0_scaffold00095.94, evm_27.TU.AmTr_v1.0_scaffold00037.73, evm_27.TU.AmTr_v1.0_scaffold00010.139, evm_27.TU.AmTr_v1.0_scaffold00052.93, evm_27.TU.AmTr_v1.0_scaffold00073.50, evm_27.TU.AmTr_v1.0_scaffold00036.67, evm_27.TU.AmTr_v1.0_scaffold00048.16, evm_27.TU.AmTr_v1.0_scaffold00065.176, evm_27.TU.AmTr_v1.0_scaffold00075.12, evm_27.TU.AmTr_v1.0_scaffold00162.35, evm_27.TU.AmTr_v1.0_scaffold00211.6, evm_27.TU.AmTr_v1.0_scaffold00061.2, evm_27.TU.AmTr_v1.0_scaffold00391.3, evm_27.TU.AmTr_v1.0_scaffold00087.14, evm_27.TU.AmTr_v1.0_scaffold00065.182, evm_27.TU.AmTr_v1.0_scaffold00039.227, evm_27.TU.AmTr_v1.0_scaffold00062.179, evm_27.TU.AmTr_v1.0_scaffold04488.1, evm_27.TU.AmTr_v1.0_scaffold00090.15, evm_27.TU.AmTr_v1.0_scaffold00087.13, evm_27.TU.AmTr_v1.0_scaffold00009.8, evm_27.TU.AmTr_v1.0_scaffold00017.147,
evm_27.TU.AmTr_v1.0_scaffold00021.5, evm_27.TU.AmTr_v1.0_scaffold00119.50, evm_27.TU.AmTr_v1.0_scaffold00138.57, evm_27.TU.AmTr_v1.0_scaffold00031.60, evm_27.TU.AmTr_v1.0_scaffold00200.2, evm_27.TU.AmTr_v1.0_scaffold00176.33, evm_27.TU.AmTr_v1.0_scaffold00019.375, evm_27.TU.AmTr_v1.0_scaffold00135.21, evm_27.TU.AmTr_v1.0_scaffold00057.56, evm_27.TU.AmTr_v1.0_scaffold00073.49, evm_27.TU.AmTr_v1.0_scaffold00049.281, evm_27.TU.AmTr_v1.0_scaffold00045.126, evm_27.TU.AmTr_v1.0_scaffold00044.240, evm_27.TU.AmTr_v1.0_scaffold00026.114, evm_27.TU.AmTr_v1.0_scaffold00013.235, evm_27.TU.AmTr_v1.0_scaffold00048.135, evm_27.TU.AmTr_v1.0_scaffold00142.52, evm_27.TU.AmTr_v1.0_scaffold00041.267, evm_27.TU.AmTr_v1.0_scaffold00105.62, evm_27.TU.AmTr_v1.0_scaffold00087.23, evm_27.TU.AmTr_v1.0_scaffold00016.356, evm_27.TU.AmTr_v1.0_scaffold00001.266
